Protein homeostasis > ubiquitin-proteasome system > N-degron pathways > Pro/N-degron pathway > GID ubiquitination complex > component GID9
Oryza sativa ssp. japonica, MapMan bin assignment (PLAZA 5.0)

Identifier: 19.2.1.3.1.9
Parent bin: Protein homeostasis > ubiquitin-proteasome system > N-degron pathways > Pro/N-degron pathway > GID ubiquitination complex

Genes assigned to this bin (1):
- LOC4337882 (protein MAEA homolog)
